# Pdlim7
Organism: Mus musculus (translated from human by orthology)
Identifier: Q3TJD7
Protein name: PDZ and LIM domain protein 7

Regulation collected from pathway and interaction resources:
- Pak5 (Serine/threonine-protein kinase PAK 5) acts on Pdlim7 [HPRD, PhosphoPoint, SPIKE; PMID 16189514, 16713569]
- Prkca acts on Pdlim7 [HPRD, PhosphoPoint, SPIKE; PMID 8940095, 16713569]
- Prkcb (Protein kinase C beta type) acts on Pdlim7 [HPRD, PhosphoPoint, SPIKE; PMID 8940095, 16713569]
- Prkcz (Protein kinase C zeta type) acts on Pdlim7 [HPRD, PhosphoPoint, SPIKE; PMID 8940095, 16713569]
- Prkd2 (Serine/threonine-protein kinase D2) acts on Pdlim7 [PhosphoPoint, SPIKE; PMID 15231748, 16713569]
- Ret (Proto-oncogene tyrosine-protein kinase receptor Ret) acts on Pdlim7 [BioGRID, HPRD, PhosphoPoint; PMID 12176011]
- Atf1 (Cyclic AMP-dependent transcription factor ATF-1) induces transcription of Pdlim7 [ExTRI, NTNU.Curated; PMID 20053736, 9445037]
- Max (Protein max) represses transcription of Pdlim7 [ExTRI, NTNU.Curated; PMID 10074148, 17546492]
- Cebpz induces transcription of Pdlim7 [NTNU.Curated; PMID 9420275]
- Creb1 (Cyclic AMP-responsive element-binding protein 1) induces transcription of Pdlim7 [ExTRI, NTNU.Curated; PMID 9445037]
- Irf5 (Interferon regulatory factor 5) represses transcription of Pdlim7 [ExTRI, TRRUST, DoRothEA confidence D; PMID 16140744]
- Mxd1 represses transcription of Pdlim7 [NTNU.Curated; PMID 10074148]
- Rela (Transcription factor p65) induces transcription of Pdlim7 [ExTRI, NTNU.Curated; PMID 19279104]
- Usf1 (Upstream stimulatory factor 1) induces transcription of Pdlim7 [NTNU.Curated; PMID 10074148]
- Usf2 (Upstream stimulatory factor 2) induces transcription of Pdlim7 [ExTRI, NTNU.Curated; PMID 10074148]
- Binding partners, no direction known: Bag3 [HINT, HuRI, IntAct; PMID 33961781, 32296183]; Bsg [HPRD, SPIKE; PMID 16189514, 16713569]; Ccdc185 [HPRD, SPIKE; PMID 16189514]; Enkd1 [HPRD, HuRI, IntAct; PMID 16189514, 32296183]; Gem [HPRD, HuRI, IntAct, SPIKE; PMID 16189514, 31515488, 32296183, 16713569]; Gfap [HPRD, SPIKE; PMID 16189514, 16713569]; Pcbp1 [HPRD, SPIKE; PMID 16713569]; Psmf1 [HPRD, SPIKE; PMID 16189514, 16713569]; Spp1 [HPRD, SPIKE; PMID 16189514, 16713569]; Tsg101 [HuRI, IntAct; PMID 25416956, 32296183]; Ube2i [HPRD, SPIKE; PMID 16189514, 16713569]; Ubqln4 [HPRD, Lit-BM-17, SPIKE; PMID 16713569]; Wwp2 [HPRD, IntAct, SPIKE; PMID 16189514, 25416956, 29892012, 31515488, 16713569]; Zmynd11 [BioGRID, HINT, Lit-BM-17, SPIKE; PMID 19379743, 16382137, 20732415]